# Secondary metabolism > terpenoids > mevalonate pathway > phosphomevalonate kinase

Organism: Quercus lobata
Source: MapMan bin assignment (PLAZA 5.0)

Genes assigned to this bin (1):
- LOC115972359 (GHMP kinase family protein)

Identifier: 9.1.1.5
Parent bin: Secondary metabolism > terpenoids > mevalonate pathway
